L-tyrosine biosynthesis in Rodentibacter genomosp. 1

Class: Amino-acid biosynthesis. Proteins placed by automatic annotation (unreviewed entries).

Sub-pathway: (4-hydroxyphenyl)pyruvate from prephenate (NAD(+) route)
Step 1 of 1: prephenate dehydrogenase (EC 1.3.1.12); chorismate mutase (EC 5.4.99.5). Genes: BKK54_00845 (A0A1V3J9D7)
  prephenate + NAD(+) = 3-(4-hydroxyphenyl)pyruvate + CO2 + NADH [RHEA:13869]
  chorismate = prephenate [RHEA:13897]
